Organism: Bacillus benzoevorans. Proteins placed by automatic annotation (unreviewed entries).

Sub-pathway: S-adenosyl-L-methionine from L-methionine
Step 1 of 1: methionine adenosyltransferase (EC 2.5.1.6). Genes: metK (HNR53_002405, A0A7X0LVQ8)
  L-methionine + ATP + H2O = S-adenosyl-L-methionine + phosphate + diphosphate [RHEA:21080]

Pathway: S-adenosyl-L-methionine biosynthesis (amino-acid biosynthesis) in Bacillus benzoevorans.
